L-proline degradation into L-glutamate in Auraticoccus monumenti

Class: Amino-acid degradation. Proteins placed by automatic annotation (unreviewed entries).

Sub-pathway: L-glutamate from L-proline
Step 1 of 2: proline dehydrogenase (EC 1.5.5.2). Genes: SAMN04489747_0084 (A0A1G6RPL0)
  L-proline + a quinone = (S)-1-pyrroline-5-carboxylate + a quinol + H(+) [RHEA:23784]
Step 2 of 2: L-glutamate gamma-semialdehyde dehydrogenase (EC 1.2.1.88). Genes: SAMN04489747_2601 (A0A1G7AFM0)
  L-glutamate 5-semialdehyde + NAD(+) + H2O = L-glutamate + NADH + 2 H(+) [RHEA:30235]
